One subsystem of 1032071.3 (emmamglass/PATHGENN), a genome-scale metabolic model of Arcobacter thermotolerans D2610: 13 reactions and 16 genes.
The model file names no subsystems; reactions are grouped by the subsystem or pathway that their identifiers have in BiGG, VMH, KEGG or MetaCyc, so a group may be only a fragment of its pathway.
Gene identifiers with a prefix, such as acre:ACRYA_2009, appear to be sequence matches in KEGG and can belong to other species.

- Saccharopine + H2O + NAD <-> L-Lysine + NADH + 2-Oxoglutarate + H+ in the cytosol. N6-(L-1,3-Dicarboxypropyl)-L-Lysine:Nad+ Oxidoreductase (L-Lysine-Forming) (EC 1.5.1.7), encoded by acre:ACRYA_2009 or ask:EI285_07265.
- N-Succinyl-L-2,6-diaminopimelate + 2-Oxoglutarate <-> L-Glutamate + N-Succinyl-L-2-amino-6-oxopimelate in the cytosol. N-Succinyl-L-2,6-Diaminoheptanedioate:2-Oxoglutarate Amino-Transferase (EC 2.6.1.17), encoded by abu:Abu_1468 or acre:ACRYA_1907.
- L-2-Aminoadipate + 2-Oxoglutarate <-> 2-Oxoadipate + L-Glutamate in the cytosol. 2-Aminoadipic Aminotransferase (EC 2.6.1.39), encoded by ask:EI285_01480.
- Succinyl-CoA + tetrahydrodipicolinate + H2O <-> N-Succinyl-L-2-amino-6-oxopimelate + CoA in the cytosol. Succinyl-Coa:2,3,4,5-Tetrahydropyridine-2,6-Dicarboxylate N-Succinyltransferase (EC 2.3.1.117), encoded by acre:ACRYA_1174.
- 2-Oxoglutarate + LL-2,6-Diaminopimelate -> H2O + L-Glutamate + H+ + tetrahydrodipicolinate in the cytosol. Ll-Dap Aminotransferase (EC 2.6.1.83), encoded by pft:JBW_01008.
- NAD + tetrahydrodipicolinate <-> Dihydrodipicolinate + NADH + H+ in the cytosol. (S)-2,3,4,5-tetrahydropyridine-2,6-dicarboxylate:NAD(P)+ oxidoreductase (EC 1.3.1.26), encoded by acre:ACRYA_1702.
- NADP + tetrahydrodipicolinate <-> NADPH + H+ + Dihydrodipicolinate in the cytosol. (S)-2,3,4,5-tetrahydropyridine-2,6-dicarboxylate:NAD(P)+ oxidoreductase (EC 1.3.1.26), encoded by acre:ACRYA_1702.
- N-Succinyl-L-2,6-diaminopimelate + H2O <-> LL-2,6-Diaminopimelate + Succinate in the cytosol. N-Succinyl-LL-2,6-diaminoheptanedioate amidohydrolase (EC 3.5.1.18), encoded by pws:A7983_01480.
- LL-2,6-Diaminopimelate <-> meso-2,6-Diaminopimelate in the cytosol. LL-2,6-Diaminoheptanedioate 2-epimerase (EC 5.1.1.7), no gene assigned.
- meso-2,6-Diaminopimelate + H2O + NADP <-> L-2-Amino-6-oxopimelate + NADPH + NH3 + H+ in the cytosol. meso-2,6-diaminoheptanedioate:NADP+ oxidoreductase (deaminating) (EC 1.4.1.16), encoded by acre:ACRYA_1021.
- UDP-N-acetylmuramoyl-L-alanyl-D-glutamate + ATP + meso-2,6-Diaminopimelate -> UDP-N-acetylmuramoyl-L-alanyl-D-gamma-glutamyl-meso-2-6-diaminopimelate + ADP + Phosphate + H+ in the cytosol. Udp-N-Acetylmuramoyl-L-Alanyl-D-Glutamate:(L)-Meso-2,6-Diaminoheptanedioate Gamma-Ligase (Adp-Forming) (EC 6.3.2.13), encoded by acre:ACRYA_1463.
- ATP + Ala-Ala + UDP-N-acetylmuramoyl-L-alanyl-D-gamma-glutamyl-meso-2-6-diaminopimelate <-> UDP-N-acetylmuramoyl-L-alanyl-D-glutamyl-6-carboxy-L-lysyl-D-alanyl- D-alanine + ADP + Phosphate + H+ in the cytosol. UDP-N-acetylmuramoyl-L-alanyl-D-glutamyl-meso-2,6-diaminopimeloyl-D-alanyl-D-alanine synthetase (EC 6.3.2.10, 6.3.2.15), encoded by kim:G3T16_04170 or acre:ACRYA_0624 or hmo:HM1_1592 or halk:CUU95_12670.
- H+ + meso-2,6-Diaminopimelate -> CO2 + L-Lysine in the cytosol. DAP-decarboxylase (EC 4.1.1.20), encoded by acre:ACRYA_1742.

Subsystem: Lysine biosynthesis